Dimethylallyl diphosphate biosynthesis in Avrilella dinanensis

Class: Isoprenoid biosynthesis. Proteins placed by automatic annotation (unreviewed entries).

Other members. Genes: CDL10_03185 (A0A2M9R882)
